Phenylalanine metabolism in Bacteroides uniformis ERR2230159
Subsystem of AGORA2 Bacteroides uniformis ERR2230159, a genome-scale metabolic model of Bacteroides uniformis ERR2230159, version 2.01. It holds 12 reactions and 11 genes.

reaction | equation | compartment | EC | gene rule | PMID
DDPA: 3-deoxy-D-arabino-heptulosonate 7-phosphate synthetase | D-Erythrose 4-phosphate + Water + Phosphoenolpyruvate -> 2-Dehydro-3-deoxy-D-arabino-heptonate 7-phosphate + hydrogenphosphate | cytosol | 4.1.2.15 | ERR2230159.contigs.RAST.CDS.762 and unknown genes | -
DHQS: 3-dehydroquinate synthase | 2-Dehydro-3-deoxy-D-arabino-heptonate 7-phosphate -> 3-Dehydroquinate + hydrogenphosphate | cytosol | 4.2.3.4 | ERR2230159.contigs.RAST.CDS.623 | -
DHQTi: 3-dehydroquinate dehydratase, irreversible | 3-Dehydroquinate -> 3-Dehydroshikimate + Water | cytosol | 4.2.1.10 | ERR2230159.contigs.RAST.CDS.3032 | -
SHK3Dr: shikimate dehydrogenase | 3-Dehydroshikimate + proton + Nicotinamide adenine dinucleotide phosphate - reduced <-> Nicotinamide adenine dinucleotide phosphate + Shikimate | cytosol | 1.1.1.25 | ERR2230159.contigs.RAST.CDS.1312 | -
SHKK: shikimate kinase | ATP + Shikimate -> ADP + proton + Shikimate 5-phosphate | cytosol | 2.7.1.71 | ERR2230159.contigs.RAST.CDS.3642 | -
PSCVT: 3-phosphoshikimate 1-carboxyvinyltransferase | Phosphoenolpyruvate + Shikimate 5-phosphate <-> 5-O-(1-Carboxyvinyl)-3-phosphoshikimate + hydrogenphosphate | cytosol | 2.5.1.19 | ERR2230159.contigs.RAST.CDS.1379 | -
CHORS: chorismate synthase | 5-O-(1-Carboxyvinyl)-3-phosphoshikimate -> chorismate + hydrogenphosphate | cytosol | 4.2.3.5 | ERR2230159.contigs.RAST.CDS.4226 | -
LARGNAT: L-arogenate:2-oxoglutarate aminotransferase | L-Arogenate + Oxaloacetate <-> L-aspartate + Prephenate | cytosol | 2.6.1.57 | ERR2230159.contigs.RAST.CDS.763 or ERR2230159.contigs.RAST.CDS.3613 | -
PPNDH: prephenate dehydratase | proton + Prephenate -> Carbon dioxide + Water + keto-phenylpyruvate | cytosol | 4.2.1.51 | ERR2230159.contigs.RAST.CDS.764 | -
IOR2: indolepyruvate ferredoxin oxidoreductase (phenylpyvurate) | Coenzyme A + Oxidized ferredoxin + proton + keto-phenylpyruvate <-> Carbon dioxide + Reduced ferredoxin + phenylacetyl-CoA(4-) | cytosol | 1.2.7.8 | - | -
PACCOALr: phenylacetate-CoA ligase | ATP + Coenzyme A + phenylacetate <-> AMP + phenylacetyl-CoA(4-) + Diphosphate | cytosol | 6.2.1.30 | - | -
PHETA1: Phenylalanine Transaminase | 2-Oxoglutarate + L-phenylalanine <-> L-glutamate + keto-phenylpyruvate | cytosol | 2.6.1.1, 2.6.1.42, 2.6.1.5, 2.6.1.57, 2.6.1.58, 2.6.1.9 | ERR2230159.contigs.RAST.CDS.763 or (ERR2230159.contigs.RAST.CDS.3613 and ERR2230159.contigs.RAST.CDS.3896) | -

Genes: ERR2230159.contigs.RAST.CDS.4226, ERR2230159.contigs.RAST.CDS.762, ERR2230159.contigs.RAST.CDS.623, ERR2230159.contigs.RAST.CDS.3032, ERR2230159.contigs.RAST.CDS.763, ERR2230159.contigs.RAST.CDS.3613, ERR2230159.contigs.RAST.CDS.3896, ERR2230159.contigs.RAST.CDS.764, ERR2230159.contigs.RAST.CDS.1379, ERR2230159.contigs.RAST.CDS.1312, ERR2230159.contigs.RAST.CDS.3642